Organism: Streptomyces phyllanthi. Proteins placed by automatic annotation (unreviewed entries).

Member: UDP-N-acetylglucosamine diphosphorylase (EC 2.7.7.23); glucosamine-1-phosphate N-acetyltransferase (EC 2.3.1.157). Genes: glmU (FNH04_36120, A0A5N8WFB6)
  N-acetyl-alpha-D-glucosamine 1-phosphate + UTP + H(+) = UDP-N-acetyl-alpha-D-glucosamine + diphosphate [RHEA:13509]
  alpha-D-glucosamine 1-phosphate + acetyl-CoA = N-acetyl-alpha-D-glucosamine 1-phosphate + CoA + H(+) [RHEA:13725]

Pathway: LPS lipid A biosynthesis (bacterial outer membrane biogenesis) in Streptomyces phyllanthi.
